phosphatidylethanolamine biosynthesis II in Ectocarpus subulatus
Subsystem of phaeogem Ectocarpus subulatus, a genome-scale metabolic model of Ectocarpus subulatus. It holds 3 reactions and 10 genes.

reaction | equation | compartment | EC | gene rule | PMID
ATP:ethanolamine O-phosphotransferase | ethanolamine + ATP → H+ + O-phosphoethanolamine + ADP | cytosol | - | (EsuBft602_15) or (EsuBft590_7) or (EsuBft617_7) or (EsuBft144_20) or (EsuBft36_15) or (EsuBft181_20) | -
CTP:ethanolamine-phosphate cytidylyltransferase | H+ + O-phosphoethanolamine + CTP → diphosphate + CDP-ethanolamine | cytosol | - | EsuBft485_9 | -
CDP-ethanolamine:1,2-diacyl-sn-glycerol ethanolaminephosphotransferase | a 1,2-diacyl-sn-glycerol + CDP-ethanolamine → a phosphatidylethanolamine + CMP + H+ | cytosol | - | (EsuBft91_11) or (EsuBft415_22) or (EsuBft1065_15) or (EsuBft91_11 and EsuBft415_22) | -